vitamin E biosynthesis (tocopherols) in Saccharina japonica
Subsystem of sjapgem S.japonica carotenoid curated, a genome-scale metabolic model of Saccharina japonica. It holds 5 reactions and 6 genes.

1. 4-hydroxyphenylpyruvate dioxygenase (4-HYDROXYPHENYLPYRUVATE-DIOXYGENASE-RXN)
   4-hydroxyphenylpyruvate + oxygen => CO2 + homogentisate  (cytosol)
   Genes: (SJ08954) or (SJ08953)

2. homogentisate phytyltransferase (RXN-2541)
   phytyl diphosphate + homogentisate + H+ => 2-methyl-6-phytyl-1,4-benzoquinol + CO2 + diphosphate  (cytosol)
   Genes: SJ01234

3. 2-methyl-6-phytyl-1,4-benzoquinone methyltransferase (RXN-2542)
   S-adenosyl-L-methionine + 2-methyl-6-phytyl-1,4-benzoquinol => H+ + 2,3-dimethyl-6-phytyl-1,4-benzoquinol + S-adenosyl-L-homocysteine  (cytosol)
   Genes: (SJ10416) or (SJ01024) or (SJ15772)

4. δ-tocopherol methyltransferase (RXN-2562)
   S-adenosyl-L-methionine + δ-tocopherol => β-tocopherol + H+ + S-adenosyl-L-homocysteine  (cytosol)
   Genes: SJ10416

5. γ-tocopherol methyltransferase (TOCOPHEROL-O-METHYLTRANSFERASE-RXN)
   S-adenosyl-L-methionine + γ-tocopherol => H+ + α-tocopherol + S-adenosyl-L-homocysteine  (cytosol)
   Genes: SJ10416

Genes: SJ08954, SJ08953, SJ01234, SJ10416, SJ01024, SJ15772